MapMan bin: Redox homeostasis > enzymatic reactive oxygen scavenging > catalase
Species: Brachypodium distachyon
Database: MapMan bin assignment (PLAZA 5.0)
Identifier: 10.2.2
Parent bin: Redox homeostasis > enzymatic reactive oxygen scavenging

Genes assigned to this bin (3):
- LOC100826491 (catalase-1)
- LOC100839582 (catalase isozyme 1)
- LOC100846426 (catalase isozyme 2)
